Pathway: Ribosome biogenesis in eukaryotes - Agromyces marinus
KEGG pathway amau03008
Organism: Agromyces marinus (Prokaryotes > Bacteria > Actinomycetota > Agromyces)
Projected from a reference pathway through KEGG orthologs, so not all of it need apply to this organism.
Only part of this genome's gene assignments is listed here.
Class: Genetic Information Processing > Translation

Ribosomes are the cellular factories responsible for making proteins. In eukaryotes, ribosome biogenesis involves the production and correct assembly of four rRNAs and about 80 ribosomal proteins. It requires hundreds of factors not present in the mature particle. In the absence of these proteins, ribosome biogenesis is stalled and cell growth is terminated even under optimal growth conditions. The primary pre-rRNA transcript is assembled into the 90S pre-ribosome, which contains both 40S and 60S assembly factors. Within this complex, the pre-rRNA is cleaved. pre-60S ribosomes are subjected to several sequential processing steps in the nucleoplasm involving numerous assembly intermediates before it is exported to the cytoplasm and matured into the 60S ribosomal subunit. The pre-40S ribosome is matured to the small ribosomal subunit in the cytoplasm by cleavage.

Genes
  rnc (DSM26151_18020): Ribonuclease 3 [K03685; EC 3.1.26.3]
  DSM26151_28790: hypothetical protein [K07178; EC 2.7.11.1]
  orn (DSM26151_17170): oligoribonuclease [K13288; EC 3.1.-.-]
